Methylglyoxal degradation in Pichia kudriavzevii

Class: Secondary metabolite metabolism. Proteins placed by automatic annotation (unreviewed entries).

Sub-pathway: (R)-lactate from methylglyoxal
Step 2 of 2: hydroxyacylglutathione hydrolase (EC 3.1.2.6). Genes: C5L36_0C10320 (A0A2U9R7N0)
  an S-(2-hydroxyacyl)glutathione + H2O = a 2-hydroxy carboxylate + glutathione + H(+) [RHEA:21864]
